A KEGG organism pathway
Organism: Neopusillimonas aromaticivorans (Prokaryotes > Bacteria > Betaproteobacteria > Neopusillimonas)
Derived from the reference map by orthology, which does not show that the pathway is active here.
Only part of this genome's gene assignments is listed here.

## Reaction sequence 1 (genes listed for only part of it)
Step 1: Xanthine => Urate. Xanthine + NAD+ + H2O <=> Urate + NADH + H+ (R02103, EC 1.17.1.4). Catalysed by xanthine dehydrogenase large subunit: xdhB (N7E01_00925).
Step 2: Urate => 5-Hydroxyisourate. Reaction R02106 or R09514.
Step 3: 5-Hydroxyisourate => 5-Hydroxy-2-oxo-4-ureido-2,5-dihydro-1H-imidazole-5-carboxylate. 5-Hydroxyisourate + H2O <=> 5-Hydroxy-2-oxo-4-ureido-2,5-dihydro-1H-imidazole-5-carboxylate (R06601, EC 3.5.2.17). Catalysed by 5-hydroxyisourate hydrolase: uraH (N7E01_00965).
Step 4: 5-Hydroxy-2-oxo-4-ureido-2,5-dihydro-1H-imidazole-5-carboxylate => (S)-Allantoin. 5-Hydroxy-2-oxo-4-ureido-2,5-dihydro-1H-imidazole-5-carboxylate <=> (S)-Allantoin + CO2 (R06604, EC 4.1.1.97). Catalysed by 2-oxo-4-hydroxy-4-carboxy-5-ureidoimidazoline decarboxylase: uraD (N7E01_00945).
Step 5: (S)-Allantoin <=> Allantoate. (S)-Allantoin + H2O <=> Allantoate (R02425, EC 3.5.2.5). Catalysed by allantoinase: puuE (N7E01_00950).
Step 6: Allantoate <=> Urea. Allantoate + H2O <=> (S)-Ureidoglycolate + Urea (R02422, EC 3.5.3.4). Catalysed by allantoicase: alc (N7E01_00940).

## Reaction sequence 2 (genes listed for only part of it)
Step 1: GMP => Guanosine. Reaction R01227.
Step 2: Guanosine <=> Guanine. Guanosine + Orthophosphate <=> Guanine + alpha-D-Ribose 1-phosphate (R02147, EC 2.4.2.1). Catalysed by purine-nucleoside/S-methyl-5'-thioadenosine phosphorylase / adenosine deaminase: pgeF (N7E01_01605).
Step 3: Guanine => Xanthine. Guanine + H2O <=> Xanthine + Ammonia (R01676, EC 3.5.4.3). Catalysed by guanine deaminase: guaD (N7E01_08245).
Step 4: Xanthine => Urate. Reaction R02103 (xdhB), as in step 1 of reaction sequence 1.

## Reaction sequence 3 (genes listed for only part of it)
Step 1: IMP => Xanthosine 5'-phosphate. Reaction R01130.
Step 2: Xanthosine 5'-phosphate => GMP. Reaction R01230 or R01231.
Step 3: GMP <=> GDP. ATP + GMP <=> ADP + GDP (R00332, EC 2.7.4.8). Catalysed by guanylate kinase: gmk (N7E01_17950).
Step 4: GDP <=> GTP. ATP + GDP <=> ADP + GTP (R00330, EC 2.7.4.6). Catalysed by nucleoside-diphosphate kinase: ndk (N7E01_00860).

## Further reactions
* 5-Carboxyamino-1-(5-phospho-D-ribosyl)imidazole <=> 1-(5-Phospho-D-ribosyl)-5-amino-4-imidazolecarboxylate (R07405, EC 5.4.99.18). Catalysed by 5-(carboxyamino)imidazole ribonucleotide mutase: purE (N7E01_12265).
* Adenosine => Inosine. Adenosine + H2O <=> Inosine + Ammonia (R01560, EC 3.5.4.4). Catalysed by purine-nucleoside/S-methyl-5'-thioadenosine phosphorylase / adenosine deaminase: pgeF.
* Inosine <=> Hypoxanthine. Inosine + Orthophosphate <=> Hypoxanthine + alpha-D-Ribose 1-phosphate (R01863, EC 2.4.2.1). Catalysed by purine-nucleoside/S-methyl-5'-thioadenosine phosphorylase / adenosine deaminase: pgeF.
* Hypoxanthine => Xanthine. Hypoxanthine + NAD+ + H2O <=> Xanthine + NADH + H+ (R01768, EC 1.17.1.4). Catalysed by xanthine dehydrogenase large subunit: xdhB.
* ADP <=> ATP. ATP + NDP <=> ADP + Nucleoside triphosphate (R00331, EC 2.7.4.6). Catalysed by nucleoside-diphosphate kinase: ndk.
* dADP <=> dATP. ATP + dADP <=> ADP + dATP (R01137, EC 2.7.4.6). Catalysed by nucleoside-diphosphate kinase: ndk.
* Adenosine <=> Adenine. Adenosine + Orthophosphate <=> Adenine + alpha-D-Ribose 1-phosphate (R01561, EC 2.4.2.1). Catalysed by purine-nucleoside/S-methyl-5'-thioadenosine phosphorylase / adenosine deaminase: pgeF.
* dGDP <=> dGTP. ATP + dGDP <=> ADP + dGTP (R01857, EC 2.7.4.6). Catalysed by nucleoside-diphosphate kinase: ndk.
* dGTP => dGMP. dGTP + H2O <=> dGMP + Diphosphate (R01855, EC 3.6.1.-). Catalysed by XTP/dITP diphosphohydrolase: rdgB (N7E01_17320).
* dGMP <=> dGDP. ATP + dGMP <=> ADP + dGDP (R02090, EC 2.7.4.8). Catalysed by guanylate kinase: gmk.
* dZMP => dZDP. dZMP + ATP <=> dZDP + ADP (R12852, EC 2.7.4.8). Catalysed by guanylate kinase: gmk.
* dZDP => dZTP. dZDP + ATP <=> dZTP + ADP (R12853, EC 2.7.4.6). Catalysed by nucleoside-diphosphate kinase: ndk.
* IDP <=> ITP. ATP + IDP <=> ADP + ITP (R00722, EC 2.7.4.6). Catalysed by nucleoside-diphosphate kinase: ndk.
* ITP => IMP. ITP + H2O <=> IMP + Diphosphate (R00720, EC 3.6.1.66). Catalysed by XTP/dITP diphosphohydrolase: rdgB.
* XTP => Xanthosine 5'-phosphate. XTP + H2O <=> Xanthosine 5'-phosphate + Diphosphate (R02720, EC 3.6.1.66). Catalysed by XTP/dITP diphosphohydrolase: rdgB.
* dIDP <=> dITP. ATP + dIDP <=> ADP + dITP (R03530, EC 2.7.4.6). Catalysed by nucleoside-diphosphate kinase: ndk.
* dITP => 2'-Deoxyinosine 5'-phosphate. dITP + H2O <=> 2'-Deoxyinosine 5'-phosphate + Diphosphate (R03531, EC 3.6.1.66). Catalysed by XTP/dITP diphosphohydrolase: rdgB.

Name of this pathway: Purine metabolism - Neopusillimonas aromaticivorans
KEGG pathway narm00230
Class: Metabolism > Nucleotide metabolism
